Ubiquitin mediated proteolysis - Trichosporon asahii var. asahii
KEGG pathway tasa04120
Organism: Trichosporon asahii var. asahii (Eukaryotes > Fungi > Basidiomycetes > Tremellomycetes)
Genes are placed on KEGG's reference pathway by orthology. The organism may not use every step.
Class: Genetic Information Processing > Folding, sorting and degradation

[Genes]
* A1Q1_04737: hypothetical protein [K08770]
* A1Q1_00721: ubiquitin [K02927]
* A1Q1_01635: ubiquitin fusion protein [K02977]
* A1Q1_03941: ubiquitin activating enzyme [K03178; EC 6.2.1.45]
* A1Q1_00291: SUMO activating enzyme [K10684; EC 6.2.1.45]
* A1Q1_05358: ubiquitin activating enzyme E1 [K10685; EC 6.2.1.45]
* A1Q1_02965: NEDD8 activating enzyme [K10686; EC 6.2.1.64]
* A1Q1_02534: ubiquitin-conjugating enzyme e2-16 kda [K06689; EC 2.3.2.23]
* A1Q1_01728: ubiquitin conjugating enzyme [K10575; EC 2.3.2.23]
* A1Q1_00806: ubiquitin-conjugating enzyme [K10576; EC 2.3.2.23]
* A1Q1_04269: ubiquitin-conjugating enzyme [K10577]
* A1Q1_04601: ubiquitin conjugating enzyme [K10578; EC 2.3.2.23]
* A1Q1_01825: hypothetical protein [K04554; EC 2.3.2.23]
* A1Q1_06460: ubiquitin-conjugating enzyme e2-24 kda [K04649; EC 2.3.2.23]
* A1Q1_06417: E2 ubiquitin-conjugating enzyme [K10579; EC 2.3.2.34]
* A1Q1_06813: hypothetical protein [K10581; EC 2.3.2.24]
* A1Q1_01920: hypothetical protein [K10583; EC 2.3.2.23]
* A1Q1_06535: hypothetical protein [K10589; EC 2.3.2.26]
* A1Q1_01279: hypothetical protein [K10590; EC 2.3.2.26]
* A1Q1_07492: ubiquitin-protein ligase [K10591; EC 2.3.2.26]
* A1Q1_02449: hypothetical protein [K10592; EC 2.3.2.26]
* A1Q1_05656: ubiquitin chain assembly factor, Ufd2p [K10597; EC 2.3.2.27]
* A1Q1_04055: hypothetical protein [K10599; EC 2.3.2.27]
* A1Q1_01640: chromosome condensation-related protein [K04706; EC 2.3.2.-]
* A1Q1_03441: hypothetical protein [K10601; EC 2.3.2.27]
* A1Q1_03354: ubiquitin-protein ligase [K03347]
* A1Q1_01005: ubiquitin-protein ligase [K03094]
* A1Q1_02203: hypothetical protein [K03361]
* A1Q1_07562: ubiquitin-protein ligase [K03361]
* A1Q1_01829: F-box protein, Met30p [K10259]
* A1Q1_04007: transcriptional elongation regulator [K03872]
* A1Q1_06026: ubiquitin-protein ligase [K03869]
* A1Q1_00418: ubiquitin-protein ligase [K10609]
* A1Q1_04103: hypothetical protein [K10610]
* A1Q1_04610: hypothetical protein [K03349]
* A1Q1_03396: activator of the anaphase-promoting complex/cyclosome (APC/C), Cdh1p [K03363]
* A1Q1_01836: APC/C activator protein CDC20 (Cell division control protein 20) [K03364]
* A1Q1_04367: negative regulator of mitosis [K03348]
* A1Q1_06153: ubiquitin-protein ligase [K03350]
* A1Q1_05527: hypothetical protein [K03352]
* A1Q1_06927: cell division control protein 16 [K03353]
* A1Q1_06456: Cell division control protein 23 [K03355]
